Protein neddylation in Pochonia chlamydosporia 170

Class: Protein modification. Proteins placed by automatic annotation (unreviewed entries).

Other members. Genes: VFPPC_07102 (A0A179FAX0), VFPPC_12739 (A0A179G2Z8)
